Mannan Metabolism in Tamlana agarivorans JW 26
Subsystem of EMBL GEMs Tamlana agarivorans JW 26, a genome-scale metabolic model of Tamlana agarivorans JW 26. It holds 3 reactions and 1 gene.
The model file names no subsystems; reactions are grouped by the subsystem or pathway that their identifiers have in BiGG, VMH, KEGG or MetaCyc, so a group may be only a fragment of its pathway.

1. Mannase (MANA3)
   H2O + Mannotetraose => D-Mannose + Mannotriose (beta-1,4)  (cytosol)
   Genes: WP_067146498.1

2. Mannase (MANA2)
   H2O + Mannotriose (beta-1,4) => D-Mannose + Mannobiose (beta-1,4)  (cytosol)
   Genes: WP_067146498.1

3. Mannase (MANA1)
   H2O + Mannobiose (beta-1,4) => 2 D-Mannose  (cytosol)
   Genes: WP_067146498.1